196024.108 (emmamglass/ProbioticsAndWomensHealth): C5-Branched dibasic acid metabolism
Organism: Aeromonas dhakensis
3 reactions and 4 genes.
The model file names no subsystems; reactions are grouped by the subsystem or pathway that their identifiers have in BiGG, VMH, KEGG or MetaCyc, so a group may be only a fragment of its pathway.
The model names genes by KEGG entries, such as rop:ROP_28880. These are probably homologs, not this organism's own genes.

- S-Citramalate + Succinyl-CoA ⇌ L-Citramalyl-CoA + Succinate in the cytosol. Succinyl-CoA:citramalate CoA-transferase (EC 2.8.3.7), encoded by rop:ROP_28880.
- Itaconate + Succinyl-CoA ⇌ Itaconyl-CoA + Succinate in the cytosol. Succinyl-CoA:citramalate CoA-transferase (EC 2.8.3.20, 2.8.3.7), encoded by rop:ROP_28880.
- ATP + CoA + Itaconate ⇌ ADP + Phosphate + Itaconyl-CoA in the cytosol. Itaconate--CoA ligase (ADP-forming) (EC 6.2.1.5), encoded by orh:Ornrh_0738 or ahd:AI20_09525 or aha:AHA_1930.

Genes: rop:ROP_28880, orh:Ornrh_0738, ahd:AI20_09525, aha:AHA_1930